MapMan bin: Amino acid metabolism > biosynthesis > aspartate family
Species: Pisum sativum
Database: MapMan bin assignment (PLAZA 5.0)
Identifier: 4.1.2
Parent bin: Amino acid metabolism > biosynthesis
Child terms with annotated genes: Amino acid metabolism > biosynthesis > aspartate family > asparagine (13); Amino acid metabolism > biosynthesis > aspartate family > aspartate-derived amino acids (48)

Amino acid metabolism > biosynthesis > aspartate family > asparagine (13):
Psat5g090040, Psat5g194960, Psat4g095360, Psat5g041480, Psat6g015280, Psat5g035080, Psat5g153000, Psat4g046120, Psat5g041520, Psat2g056920, Psat4g095320, Psat7g193440, Psat2g019120

Amino acid metabolism > biosynthesis > aspartate family > aspartate-derived amino acids (48):
Psat0s3906g0040, Psat0s5069g0040, Psat1g015000, Psat1g090760, Psat1g135040, Psat1g182280, Psat1g205600, Psat1g223680, Psat2g000680, Psat2g000800, Psat2g010880, Psat2g083320, Psat2g152880, Psat2g172600, Psat3g062800, Psat3g073640, Psat3g086760, Psat3g093880, Psat3g114440, Psat3g121680, Psat3g199280, Psat4g004640, Psat4g016840, Psat4g089800, Psat4g149440,
Psat4g149480, Psat4g149520, Psat5g003520, Psat5g048560, Psat5g051480, Psat5g099120, Psat5g108800, Psat5g110080, Psat5g113080, Psat5g178840, Psat5g242200, Psat5g291080, Psat6g052400, Psat6g070960, Psat6g204200, Psat6g204320, Psat6g217400, Psat6g217600, Psat7g063320, Psat7g075960, Psat7g104520, Psat7g104760, Psat7g165680
